Organism: Chenopodium quinoa
Source: MapMan bin assignment (PLAZA 5.0)

Genes assigned to this bin (1):
- LOC110730901 (xyloglucan endotransglucosylase/hydrolase protein 31-like)

MapMan bin: Cell wall organisation > hemicellulose > xyloglucan > modification and degradation > xyloglucan endotransglucosylase/hydrolase
Identifier: 21.2.1.2.6
Parent bin: Cell wall organisation > hemicellulose > xyloglucan > modification and degradation
